GDP-L-fucose biosynthesis via de novo pathway in Arcticibacter svalbardensis MN12-7

Class: Nucleotide-sugar biosynthesis. Proteins placed by automatic annotation (unreviewed entries).

Sub-pathway: GDP-L-fucose from GDP-alpha-D-mannose
Step 2 of 2: GDP-L-fucose synthase (EC 1.1.1.271). Genes: fcl (ADIARSV_3984, R9GMG6)
  GDP-beta-L-fucose + NADP(+) = GDP-4-dehydro-alpha-D-rhamnose + NADPH + H(+) [RHEA:18885]
